Organism: Cardamine hirsuta
Source: MapMan bin assignment (PLAZA 5.0)

Component (1):
CARHR147430

Component (2):
CARHR022650, CARHR071660

MapMan bin: RNA processing > RNA modification > tRNA methylation > TRM11-TRM112 tRNA guanosine-methyltransferase complex
Identifier: 16.5.7.5
Parent bin: RNA processing > RNA modification > tRNA methylation
Child terms with annotated genes: RNA processing > RNA modification > tRNA methylation > TRM11-TRM112 tRNA guanosine-methyltransferase complex > component TRM11 (1); RNA processing > RNA modification > tRNA methylation > TRM11-TRM112 tRNA guanosine-methyltransferase complex > component TRM112 (2)
